Isopentenyl diphosphate biosynthesis via DXP pathway in Lachnospira multipara

Class: Isoprenoid biosynthesis. Proteins placed by automatic annotation (unreviewed entries).

Sub-pathway: isopentenyl diphosphate from 1-deoxy-D-xylulose 5-phosphate
Step 1 of 6: 1-deoxy-D-xylulose-5-phosphate reductoisomerase (EC 1.1.1.267). Genes: dxr (SAMN05216537_1085, A0A1H5UNS9)
  2-C-methyl-D-erythritol 4-phosphate + NADP(+) = 1-deoxy-D-xylulose 5-phosphate + NADPH + H(+) [RHEA:13717]
Step 2 of 6: 2-C-methyl-D-erythritol 4-phosphate cytidylyltransferase (EC 2.7.7.60). Genes: ispD (SAMN05216537_12611, A0A1H5XCN1)
  2-C-methyl-D-erythritol 4-phosphate + CTP + H(+) = 4-CDP-2-C-methyl-D-erythritol + diphosphate [RHEA:13429]
Step 3 of 6: 4-(cytidine 5'-diphospho)-2-C-methyl-D-erythritol kinase (EC 2.7.1.148). Genes: ispE (SAMN05216537_103111, A0A1H5SST5)
  4-CDP-2-C-methyl-D-erythritol + ATP = 4-CDP-2-C-methyl-D-erythritol 2-phosphate + ADP + H(+) [RHEA:18437]
Step 4 of 6: 2-C-methyl-D-erythritol 2,4-cyclodiphosphate synthase (EC 4.6.1.12). Genes: ispF (SAMN05216537_11452, A0A1H5W8Q6)
  4-CDP-2-C-methyl-D-erythritol 2-phosphate = 2-C-methyl-D-erythritol 2,4-cyclic diphosphate + CMP [RHEA:23864]
Step 5 of 6: (E)-4-hydroxy-3-methylbut-2-enyl-diphosphate synthase (flavodoxin) (EC 1.17.7.3). Genes: ispG (SAMN05216537_1083, A0A1H5UNJ4)
  (2E)-4-hydroxy-3-methylbut-2-enyl diphosphate + oxidized [flavodoxin] + H2O + 2 H(+) = 2-C-methyl-D-erythritol 2,4-cyclic diphosphate + reduced [flavodoxin] [RHEA:43604]
Step 6 of 6: 4-hydroxy-3-methylbut-2-enyl diphosphate reductase (EC 1.17.7.4). Genes: ispH (SAMN05216537_10148, A0A1H5RKL1)
  isopentenyl diphosphate + 2 oxidized [2Fe-2S]-[ferredoxin] + H2O = (2E)-4-hydroxy-3-methylbut-2-enyl diphosphate + 2 reduced [2Fe-2S]-[ferredoxin] + 2 H(+) [RHEA:24488]
  dimethylallyl diphosphate + 2 oxidized [2Fe-2S]-[ferredoxin] + H2O = (2E)-4-hydroxy-3-methylbut-2-enyl diphosphate + 2 reduced [2Fe-2S]-[ferredoxin] + 2 H(+) [RHEA:24825]
